# Other glycan degradation - Fervidobacterium thailandense
KEGG pathway fthl00511
Organism: Fervidobacterium thailandense (Prokaryotes > Bacteria > Thermotogota > Fervidobacterium)
Genes are placed on KEGG's reference pathway by orthology. The organism may not use every step.
Only part of this genome's gene assignments is listed here.
Class: Metabolism > Glycan biosynthesis and metabolism

## Genes
- bgaS (U0O82_03865): beta-galactosidase [K01190; EC 3.2.1.23]
